Organism: Salvia miltiorrhiza Bunge
Source: RedsageCyc enzyme list, placed on PMN pathways by enzyme name (computationally predicted pathway/genome database)

Steps:
1. 2 H+ + urea + H2O => 2 ammonium + CO2 (EC 3.5.1.5)
   enzyme: urease, encoded by SMIL_00007852

Genes (1): SMIL_00007852

Pathway name: urea degradation II

Identifier: PWY-5704
Pathway class: Urea Degradation
Evidence in the reference record: computational

Summary (from the reference record of this pathway):
Many organisms possess enzymes for the transformation of urea into ammonia and CO2. and urea carboxylase, respectively. urease catalyzes the ATP independent cleavage of the amide bonds of urea, forming ammonia and CO2 in a single step. Ureases have been described in plants, fungi, and bacteria, and have been extensively characterized. This enzyme is nickel dependent, and a number of accessory proteins are necessary for formation of the active enzyme [PMID 12896998, 17205208]. The enzyme is particularly important for the human pathogen Helicobacter pylori, which uses ammonia production by urease for raising the pH in its microenvironment, as well as for controlling the pH homeostasis within the cell [PMID 17464061]. In that organism, urease accounts for 10–15% of the total protein content of the cell [PMID 9155571]. The other route of urea conversion, catalyzed by urea carboxylase, has been reported for yeast, algae [PMID 5679987, 4556303, 6753831] and some bacteria [PMID 15090492]. It is described in urea degradation I.
